Galactose metabolism in Sphingomonas mucosissima

Class: Carbohydrate metabolism. Proteins placed by automatic annotation (unreviewed entries).

Member: UDP-glucose 4-epimerase (EC 5.1.3.2). Genes: galE (SPMU_25070, A0A245ZGV5)
  UDP-alpha-D-glucose = UDP-alpha-D-galactose [RHEA:22168]
